Organism: Shewanella insulae. Proteins placed by automatic annotation (unreviewed entries).

Sub-pathway: isopentenyl diphosphate from 1-deoxy-D-xylulose 5-phosphate
Step 1 of 6: 1-deoxy-D-xylulose-5-phosphate reductoisomerase (EC 1.1.1.267). Genes: ispC (GNT65_06255, A0A6L7HVB1)
  2-C-methyl-D-erythritol 4-phosphate + NADP(+) = 1-deoxy-D-xylulose 5-phosphate + NADPH + H(+) [RHEA:13717]
Step 2 of 6: 2-C-methyl-D-erythritol 4-phosphate cytidylyltransferase (EC 2.7.7.60). Genes: ispD (GNT65_08890, A0A6L7HWT9)
  2-C-methyl-D-erythritol 4-phosphate + CTP + H(+) = 4-CDP-2-C-methyl-D-erythritol + diphosphate [RHEA:13429]
Step 3 of 6: 4-(cytidine 5'-diphospho)-2-C-methyl-D-erythritol kinase (EC 2.7.1.148). Genes: ispE (GNT65_16175, A0A6L7I2P5)
  4-CDP-2-C-methyl-D-erythritol + ATP = 4-CDP-2-C-methyl-D-erythritol 2-phosphate + ADP + H(+) [RHEA:18437]
Step 4 of 6: 2-C-methyl-D-erythritol 2,4-cyclodiphosphate synthase (EC 4.6.1.12). Genes: ispF (GNT65_08895, A0A6L7HWS3)
  4-CDP-2-C-methyl-D-erythritol 2-phosphate = 2-C-methyl-D-erythritol 2,4-cyclic diphosphate + CMP [RHEA:23864]
Step 5 of 6: (E)-4-hydroxy-3-methylbut-2-enyl-diphosphate synthase (flavodoxin) (EC 1.17.7.3). Genes: ispG (GNT65_19185, A0A6L7I4F8)
  (2E)-4-hydroxy-3-methylbut-2-enyl diphosphate + oxidized [flavodoxin] + H2O + 2 H(+) = 2-C-methyl-D-erythritol 2,4-cyclic diphosphate + reduced [flavodoxin] [RHEA:43604]
Step 6 of 6: 4-hydroxy-3-methylbut-2-enyl diphosphate reductase (EC 1.17.7.4). Genes: ispH (GNT65_05295, A0A6L7HVR6)
  isopentenyl diphosphate + 2 oxidized [2Fe-2S]-[ferredoxin] + H2O = (2E)-4-hydroxy-3-methylbut-2-enyl diphosphate + 2 reduced [2Fe-2S]-[ferredoxin] + 2 H(+) [RHEA:24488]
  dimethylallyl diphosphate + 2 oxidized [2Fe-2S]-[ferredoxin] + H2O = (2E)-4-hydroxy-3-methylbut-2-enyl diphosphate + 2 reduced [2Fe-2S]-[ferredoxin] + 2 H(+) [RHEA:24825]

Pathway: isopentenyl diphosphate biosynthesis via DXP pathway (isoprenoid biosynthesis) in Shewanella insulae.
